RNA processing > RNA surveillance > exosome complex > associated co-factor activities > exoribonuclease (Dis3/RRP44)
Punica granatum, MapMan bin assignment (PLAZA 5.0)

Identifier: 16.4.1.2.2
Parent bin: RNA processing > RNA surveillance > exosome complex > associated co-factor activities

Genes assigned to this bin (1):
- PGR004G0941
